A KEGG organism pathway
Organism: Staphylococcus halotolerans (Prokaryotes > Bacteria > Bacilli > Staphylococcus)
Projected from a reference pathway through KEGG orthologs, so not all of it need apply to this organism.
Only part of this genome's gene assignments is listed here.

Genes:
  icd (AAB980_001315): isocitrate dehydrogenase [K00031; EC 1.1.1.42]
  mvk (AAB980_006850): mevalonate kinase [K00869; EC 2.7.1.36]

Name of this pathway: Peroxisome - Staphylococcus halotolerans
KEGG pathway stam04146
Class: Cellular Processes > Transport and catabolism
